Thymidylate biosynthesis in Aminomonas paucivorans DSM 12260

Genome GCF_000165795.1 (Synergistota); 4 of 7 orthologous groups present.

- NrdD, Anaerobic ribonucleoside-triphosphate reductase (COG1328; EC 1.1.98.6): APAU_RS05095 (WP_006300634.1, 711 aa)
- Dut, dUTP pyrophosphatase (dUTPase) (COG0756; EC 3.6.1.23): APAU_RS05620 (WP_006300760.1, 148 aa)
- ThyX, Thymidylate synthase, FAD-dependent (COG1351; EC 2.1.1.148): APAU_RS06255 (WP_006300883.1, 230 aa)
- Tmk, Thymidylate kinase (COG0125; EC 2.7.4.9): APAU_RS06730 (WP_006300967.1, 211 aa)
Not found in this genome: Dcd (COG0717), Dut2 (COG4508), ThyA (COG0207)
